Organism: Echinococcus multilocularis. Proteins placed by automatic annotation (unreviewed entries).

Other members. Genes: EmuJ_000678900 (A0A068Y3F1), A0A068Y6B3, A0A0S4MLM7

Pathway: heparin biosynthesis (glycan metabolism) in Echinococcus multilocularis.
